Organism: Deinococcus reticulitermitis. Proteins placed by automatic annotation (unreviewed entries).

Other members. Genes: SAMN04488058_1283 (A0A1H7CLY2)

Pathway: trehalose biosynthesis (glycan biosynthesis) in Deinococcus reticulitermitis.
